Polyketide sugar unit biosynthesis - Aeoliella mucimassa
KEGG pathway amuc00523
Organism: Aeoliella mucimassa (Prokaryotes > Bacteria > Planctomycetota > Aeoliella)
Projected from a reference pathway through KEGG orthologs, so not all of it need apply to this organism.
Only part of this genome's gene assignments is listed here.
Class: Metabolism > Metabolism of terpenoids and polyketides

## dTDP-L-Rha biosynthesis, Glc-1P => dTDP-L-Rha (module M00793, partly present)
1. D-Glucose 1-phosphate => dTDP-glucose. dTTP + D-Glucose 1-phosphate <=> Diphosphate + dTDP-glucose (R02328, EC 2.7.7.24). Catalysed by glucose-1-phosphate thymidylyltransferase: rmlA2 (Pan181_31220).
2. dTDP-glucose => dTDP-4-oxo-6-deoxy-D-glucose. dTDP-glucose <=> dTDP-4-oxo-6-deoxy-D-glucose + H2O (R06513, EC 4.2.1.46). Catalysed by dTDP-glucose 4,6-dehydratase: rffG (Pan181_31210).
3. dTDP-4-oxo-6-deoxy-D-glucose => dTDP-4-dehydro-beta-L-rhamnose. Reaction R06514.
4. dTDP-4-dehydro-beta-L-rhamnose => dTDP-L-rhamnose. dTDP-L-rhamnose + NADP+ <=> dTDP-4-dehydro-beta-L-rhamnose + NADPH + H+ (R02777, EC 1.1.1.133). Catalysed by dTDP-4-dehydrorhamnose reductase: rmlD_1 (Pan181_31230).
